One subsystem of EMBL GEMs Devosia psychrophila Cr7 05, a genome-scale metabolic model of Devosia psychrophila Cr7 05: 3 reactions and 5 genes.
The model file names no subsystems; reactions are grouped by the subsystem or pathway that their identifiers have in BiGG, VMH, KEGG or MetaCyc, so a group may be only a fragment of its pathway.

1. Alcohol dehydrogenase  glycerol  NADP, EC 1.1.1.72
   D-Glyceraldehyde + H+ + Nicotinamide adenine dinucleotide phosphate - reduced -> Glycerol + Nicotinamide adenine dinucleotide phosphate  (cytosol)
   Genes: WP_046171316.1 or WP_046171971.1

2. Dihydroxyacetone kinase, EC 2.7.1.29
   ATP + Dihydroxyacetone -> ADP + Dihydroxyacetone phosphate + H+  (cytosol)
   Genes: WP_046171741.1 or WP_046171885.1

3. D-Glyceraldehyde dehydrogenase, EC 1.2.1.3
   D-Glyceraldehyde + H2O + Nicotinamide adenine dinucleotide -> (R)-Glycerate + 2 H+ + Nicotinamide adenine dinucleotide - reduced  (cytosol)
   Genes: WP_046170975.1

Genes: WP_046171316.1, WP_046171971.1, WP_046171741.1, WP_046171885.1, WP_046170975.1

Subsystem: Glycerolipid metabolism